Chromatin organisation > nucleosome remodeling > SWR1 chromatin remodeling complex > ATPase component PIE1
Malus domestica, MapMan bin assignment (PLAZA 5.0)

Identifier: 12.4.4.1
Parent bin: Chromatin organisation > nucleosome remodeling > SWR1 chromatin remodeling complex

Genes assigned to this bin (1):
- MD10G1206600
